Heme O biosynthesis in Mycolicibacterium poriferae

Class: Porphyrin-containing compound metabolism. Proteins placed by automatic annotation (unreviewed entries).

Sub-pathway: heme O from protoheme
Step 1 of 1: heme o synthase (EC 2.5.1.141). Genes: ctaB (MPOR_30350, A0A6N4VC44)
  heme b + (2E,6E)-farnesyl diphosphate + H2O = Fe(II)-heme o + diphosphate [RHEA:28070]
